Organism: Ananas comosus
Source: MapMan bin assignment (PLAZA 5.0)

Protein factor (1):
Aco022270

Protein factor (1):
- LOC109719384 (zinc finger matrin-type protein 2)

Protein factor (1):
- LOC109715196 (protein RDM16)

Protein factor (1):
- Aco008946

MapMan bin: RNA processing > pre-mRNA splicing > U2-type-intron-specific major spliceosome > U4/U6 U5 small nuclear ribonucleoprotein particle (snRNP)
Identifier: 16.2.1.5
Parent bin: RNA processing > pre-mRNA splicing > U2-type-intron-specific major spliceosome
Child terms with annotated genes: RNA processing > pre-mRNA splicing > U2-type-intron-specific major spliceosome > U4/U6 U5 small nuclear ribonucleoprotein particle (snRNP) > protein factor (snRNP27) (1); RNA processing > pre-mRNA splicing > U2-type-intron-specific major spliceosome > U4/U6 U5 small nuclear ribonucleoprotein particle (snRNP) > protein factor (SNU23) (1); RNA processing > pre-mRNA splicing > U2-type-intron-specific major spliceosome > U4/U6 U5 small nuclear ribonucleoprotein particle (snRNP) > protein factor (PRPF3) (1); RNA processing > pre-mRNA splicing > U2-type-intron-specific major spliceosome > U4/U6 U5 small nuclear ribonucleoprotein particle (snRNP) > protein factor (USP39) (1)
